L-threonine biosynthesis in Rubellimicrobium mesophilum DSM 19309

Class: Amino-acid biosynthesis. Proteins placed by automatic annotation (unreviewed entries).

Sub-pathway: L-threonine from L-aspartate
Step 1 of 5: aspartate kinase (EC 2.7.2.4). Genes: Rumeso_02701 (A0A017HML7)
  L-aspartate + ATP = 4-phospho-L-aspartate + ADP [RHEA:23776]
Step 2 of 5: aspartate-semialdehyde dehydrogenase (EC 1.2.1.11). Genes: asd (Rumeso_02752, A0A017HMX6)
  L-aspartate 4-semialdehyde + phosphate + NADP(+) = 4-phospho-L-aspartate + NADPH + H(+) [RHEA:24284]
Step 5 of 5: threonine synthase (EC 4.2.3.1). Genes: Rumeso_00552 (A0A017HU10)
  O-phospho-L-homoserine + H2O = L-threonine + phosphate [RHEA:10840]

Not placed at a step:
Other members. Genes: Rumeso_02290 (A0A017HP12)
